Organism: Homo sapiens
Evidence: text mining, prediction, high-throughput screens or automatic expansion of pathway diagrams; not curated as such by hand

Text-mined or predicted regulation:
1. PKN1 (Serine/threonine-protein kinase N1) acts on [this gene product] [NetworKIN; PMID 17570479]
2. RPS6KB1 (Ribosomal protein S6 kinase beta-1) acts on [this gene product] [NetworKIN; PMID 17570479]
3. Transcription factors without a cited paper, each regulates transcription of [this gene product]: CEBPA, CTCF, EGR1, ETS1, FOS [PAZAR, DoRothEA confidence D]; ZNF263 [ARACNe-GTEx, PAZAR, DoRothEA confidence D]

Target: ZBTB49
Identifier: Q6ZSB9
Protein name: Zinc finger and BTB domain-containing protein 49